AGORA2 Aliivibrio fischeri MJ11: Sulfur metabolism
Organism: Aliivibrio fischeri MJ11
5 reactions and 8 genes.

1. Sulfate adenyltransferase, EC 2.7.7.4
   ATP + GTP + Water + sulfate => 5-adenylyl sulfate(2-) + GDP + hydrogenphosphate + Diphosphate  (cytosol)
   Genes: (Aliivibrio_fischeri_MJ11__.RAST.CDS.310 or Aliivibrio_fischeri_MJ11__.RAST.CDS.3309) and Aliivibrio_fischeri_MJ11__.RAST.CDS.309

2. sulfite reductase (NADPH2), EC 1.8.2.2
   3 Water + Hydrogen sulfide + 3 Nicotinamide adenine dinucleotide phosphate <=> 5 proton + 3 Nicotinamide adenine dinucleotide phosphate - reduced + Sulfite  (cytosol)
   Genes: Aliivibrio_fischeri_MJ11__.RAST.CDS.299 and Aliivibrio_fischeri_MJ11__.RAST.CDS.300

3. Thiosulfate Sulfurtransferase, EC 2.8.1.1
   hydrogen cyanide + thiosulfate(2-) <=> proton + Sulfite + thiocyanate  (cytosol)
   Genes: Aliivibrio_fischeri_MJ11__.RAST.CDS.2480

4. AMP,sulfite:thioredoxin-disulfide oxidoreductase(adenosine-5-phosphosulfate-forming), EC 1.8.4.10
   Water + Phosphoadenosine phosphosulfate + Reduced thioredoxin => AMP + 2 proton + hydrogenphosphate + Sulfite + Oxidized thioredoxin  (cytosol)
   Genes: unknown gene and Aliivibrio_fischeri_MJ11__.RAST.CDS.301

5. Thioredoxin reductase (EC 1.8.1.9)
   proton + Nicotinamide adenine dinucleotide phosphate - reduced + Oxidized thioredoxin <=> Nicotinamide adenine dinucleotide phosphate + Reduced thioredoxin  (cytosol)
   Genes: Aliivibrio_fischeri_MJ11__.RAST.CDS.896